Purine metabolism - Thalassovivens spotae
KEGG pathway tspo00230
Organism: Thalassovivens spotae (Prokaryotes > Bacteria > Alphaproteobacteria > Thalassovivens)
Genes are placed on KEGG's reference pathway by orthology. The organism may not use every step.
Only part of this genome's gene assignments is listed here.
Class: Metabolism > Nucleotide metabolism

Guanine ribonucleotide biosynthesis, IMP => GDP,GTP (module M00050, partly present)
(1) IMP => Xanthosine 5'-phosphate. Reaction R01130.
(2) Xanthosine 5'-phosphate => GMP. ATP + Xanthosine 5'-phosphate + Ammonia <=> AMP + Diphosphate + GMP (R01230, EC 6.3.5.2). Catalysed by GMP synthase (glutamine-hydrolysing): guaA (UM181_14415). Alternatively: ATP + Xanthosine 5'-phosphate + L-Glutamine + H2O <=> AMP + Diphosphate + GMP + L-Glutamate (R01231, EC 6.3.5.2). Catalysed by GMP synthase (glutamine-hydrolysing): guaA.
(3) GMP <=> GDP. Reaction R00332.
(4) GDP <=> GTP. ATP + GDP <=> ADP + GTP (R00330, EC 2.7.4.6). Catalysed by nucleoside-diphosphate kinase: ndk (UM181_15175).

Adenine ribonucleotide biosynthesis, IMP => ADP,ATP (module M00049, partly present)
(1) IMP => N6-(1,2-Dicarboxyethyl)-AMP. Reaction R01135.
(2) N6-(1,2-Dicarboxyethyl)-AMP => AMP. N6-(1,2-Dicarboxyethyl)-AMP <=> Fumarate + AMP (R01083, EC 4.3.2.2). Catalysed by adenylosuccinate lyase: purB (UM181_11250).
(3) AMP <=> ADP. Reaction R00127 or R00333.
(4) ADP <=> ATP. ATP + NDP <=> ADP + Nucleoside triphosphate (R00331, EC 2.7.4.6). Catalysed by nucleoside-diphosphate kinase: ndk.

Further reactions
5-Phospho-alpha-D-ribose 1-diphosphate + L-Glutamine => 5-Phosphoribosylamine. 5-Phosphoribosylamine + Diphosphate + L-Glutamate <=> L-Glutamine + 5-Phospho-alpha-D-ribose 1-diphosphate + H2O (R01072, EC 2.4.2.14). Catalysed by amidophosphoribosyltransferase: purF (UM181_15475).
5'-Phosphoribosyl-N-formylglycinamide => 2-(Formamido)-N1-(5'-phosphoribosyl)acetamidine. ATP + 5'-Phosphoribosyl-N-formylglycinamide + L-Glutamine + H2O <=> ADP + Orthophosphate + 2-(Formamido)-N1-(5'-phosphoribosyl)acetamidine + L-Glutamate (R04463, EC 6.3.5.3). Catalysed by phosphoribosylformylglycinamidine synthase subunit PurL: purL (UM181_14340).
2-(Formamido)-N1-(5'-phosphoribosyl)acetamidine => Aminoimidazole ribotide. ATP + 2-(Formamido)-N1-(5'-phosphoribosyl)acetamidine <=> ADP + Orthophosphate + Aminoimidazole ribotide (R04208, EC 6.3.3.1). Catalysed by phosphoribosylformylglycinamidine cyclo-ligase: purM (UM181_16720).
1-(5'-Phosphoribosyl)-5-amino-4-(N-succinocarboxamide)-imidazole <=> 1-(5'-Phosphoribosyl)-5-amino-4-imidazolecarboxamide. 1-(5'-Phosphoribosyl)-5-amino-4-(N-succinocarboxamide)-imidazole <=> Fumarate + 1-(5'-Phosphoribosyl)-5-amino-4-imidazolecarboxamide (R04559, EC 4.3.2.2). Catalysed by adenylosuccinate lyase: purB.
Hypoxanthine => IMP. IMP + Diphosphate <=> Hypoxanthine + 5-Phospho-alpha-D-ribose 1-diphosphate (R01132, EC 2.4.2.8). Catalysed by hypoxanthine phosphoribosyltransferase: hpt (UM181_13095).
dADP <=> dATP. ATP + dADP <=> ADP + dATP (R01137, EC 2.7.4.6). Catalysed by nucleoside-diphosphate kinase: ndk.
Xanthine => Xanthosine 5'-phosphate. Xanthosine 5'-phosphate + Diphosphate <=> Xanthine + 5-Phospho-alpha-D-ribose 1-diphosphate (R02142, EC 2.4.2.8). Catalysed by hypoxanthine phosphoribosyltransferase: hpt.
Urea => HCO3- + Ammonia. Urea + 2 H2O <=> HCO3- + 2 Ammonia (R13420, EC 3.5.1.5). Catalysed by urease subunit alpha: ureC (UM181_04950).
ATP => AMP. ATP + H2O <=> AMP + Diphosphate (R00087, EC 3.6.1.9). Catalysed by nucleoside triphosphate diphosphatase: mazG (UM181_15260).
Guanine => GMP. GMP + Diphosphate <=> Guanine + 5-Phospho-alpha-D-ribose 1-diphosphate (R01229, EC 2.4.2.8). Catalysed by hypoxanthine phosphoribosyltransferase: hpt.
dGDP <=> dGTP. ATP + dGDP <=> ADP + dGTP (R01857, EC 2.7.4.6). Catalysed by nucleoside-diphosphate kinase: ndk.
N6-Succino-2-amino-2'-deoxyadenylate => dZMP. N6-Succino-2-amino-2'-deoxyadenylate <=> dZMP + Fumarate (R12851, EC 4.3.2.2). Catalysed by adenylosuccinate lyase: purB.
dZDP => dZTP. dZDP + ATP <=> dZTP + ADP (R12853, EC 2.7.4.6). Catalysed by nucleoside-diphosphate kinase: ndk.
GTP => GMP. GTP + H2O <=> GMP + Diphosphate (R00426, EC 3.6.1.9). Catalysed by nucleoside triphosphate diphosphatase: mazG.
IDP <=> ITP. ATP + IDP <=> ADP + ITP (R00722, EC 2.7.4.6). Catalysed by nucleoside-diphosphate kinase: ndk.
ITP => IMP. ITP + H2O <=> IMP + Diphosphate (R00720, EC 3.6.1.66, 3.6.1.8). Catalysed by nucleoside triphosphate diphosphatase: mazG.
dIDP <=> dITP. ATP + dIDP <=> ADP + dITP (R03530, EC 2.7.4.6). Catalysed by nucleoside-diphosphate kinase: ndk.
Sulfate => Adenylyl sulfate. ATP + Sulfate <=> Diphosphate + Adenylyl sulfate (R00529, EC 2.7.7.4). Catalysed by sulfate adenylyltransferase subunit 2: cysD (UM181_02760).

Modules complete in this genome
De novo purine biosynthesis, PRPP + glutamine => IMP (M00048)
